A KEGG organism pathway
Organism: Acinetobacter lwoffii (Prokaryotes > Bacteria > other Gammaproteobacteria > Acinetobacter)
Genes are placed on KEGG's reference pathway by orthology. The organism may not use every step.

## Reaction sequence 1
Step 1: 3-Phospho-D-glycerate => 3-Phosphonooxypyruvate. 3-Phospho-D-glycerate + NAD+ <=> 3-Phosphonooxypyruvate + NADH + H+ (R01513, EC 1.1.1.95). Catalysed by D-3-phosphoglycerate dehydrogenase / 2-oxoglutarate reductase: serA (FOB21_07830).
Step 2: 3-Phosphonooxypyruvate => O-Phospho-L-serine. O-Phospho-L-serine + 2-Oxoglutarate <=> 3-Phosphonooxypyruvate + L-Glutamate (R04173, EC 2.6.1.52). Catalysed by phosphoserine aminotransferase: serC (FOB21_05145).
Step 3: O-Phospho-L-serine => L-Serine. O-Phospho-L-serine + H2O <=> L-Serine + Orthophosphate (R00582, EC 3.1.3.3). Catalysed by phosphoserine phosphatase: serB (FOB21_10340); phosphoserine / homoserine phosphotransferase: thrH (FOB21_14085).

## Reaction sequence 2 (genes listed for only part of it)
Step 1: Glycine => L-Serine. 5,10-Methylenetetrahydrofolate + Glycine + H2O <=> Tetrahydrofolate + L-Serine (R00945, EC 2.1.2.1). Catalysed by glycine hydroxymethyltransferase: FOB21_04210.
Step 2: L-Serine => Hydroxypyruvate. Reaction R00588. No gene is listed for this step.
Step 3: Hydroxypyruvate => D-Glycerate. D-Glycerate + NAD+ <=> Hydroxypyruvate + NADH + H+ (R01388, EC 1.1.1.29). Catalysed by glycerate dehydrogenase: FOB21_11595.
Step 4: D-Glycerate => 2-Phospho-D-glycerate. Reaction R08572. No gene is listed for this step.
Step 5: 2-Phospho-D-glycerate <=> Phosphoenolpyruvate. 2-Phospho-D-glycerate <=> Phosphoenolpyruvate + H2O (R00658, EC 4.2.1.11). Catalysed by enolase 1/2/3: FOB21_02490.
Step 6: Phosphoenolpyruvate => Oxaloacetate. Orthophosphate + Oxaloacetate <=> H2O + Phosphoenolpyruvate + CO2 (R00345, EC 4.1.1.31). Catalysed by phosphoenolpyruvate carboxylase: FOB21_09720.
Step 7: Oxaloacetate => (S)-Malate. (S)-Malate + NAD+ <=> Oxaloacetate + NADH + H+ (R00342, EC 1.1.1.37). Catalysed by malate dehydrogenase: FOB21_07180.
Step 8: (S)-Malate => L-Malyl-CoA. Reaction R01256. No gene is listed for this step.
Step 9: L-Malyl-CoA => Glyoxylate. Reaction R00473. No gene is listed for this step.
Step 10: Glyoxylate => Glycine. Reaction R00588. No gene is listed for this step.

## Reaction sequence 3 (genes listed for only part of it)
Step 1: Formaldehyde => Glycerone. Reaction R01440. No gene is listed for this step.
Step 2: Glycerone => Glycerone phosphate. Reaction R01011. No gene is listed for this step.
Step 3: Glycerone phosphate <=> D-Fructose 1,6-bisphosphate. D-Fructose 1,6-bisphosphate <=> Glycerone phosphate + D-Glyceraldehyde 3-phosphate (R01068, EC 4.1.2.13). Catalysed by fructose-bisphosphate aldolase, class II: FOB21_16705.
Step 4: D-Fructose 1,6-bisphosphate => D-Fructose 6-phosphate. D-Fructose 1,6-bisphosphate + H2O <=> D-Fructose 6-phosphate + Orthophosphate (R00762, EC 3.1.3.11). Catalysed by fructose-1,6-bisphosphatase I: FOB21_05015.

## Further reactions
- Acetate <=> Acetyl phosphate. ATP + Acetate <=> ADP + Acetyl phosphate (R00315, EC 2.7.2.1). Catalysed by acetate kinase: FOB21_12195.
- Acetyl phosphate <=> Acetyl-CoA. Acetyl-CoA + Orthophosphate <=> CoA + Acetyl phosphate (R00230, EC 2.3.1.8). Catalysed by phosphate acetyltransferase: FOB21_12190.
- Acetate <=> Acetyl-CoA. ATP + Acetate + CoA <=> AMP + Diphosphate + Acetyl-CoA (R00235, EC 6.2.1.1). Catalysed by acetyl-CoA synthetase: FOB21_01435, FOB21_02715, acs (FOB21_10735).
- (2R)-3-Sulfolactate => 3-Sulfopyruvate. (2R)-3-Sulfolactate + NAD+ <=> 3-Sulfopyruvate + NADH + H+ (R07136, EC 1.1.1.37). Catalysed by malate dehydrogenase: FOB21_07180.
- L-Serine => 5,10-Methylenetetrahydromethanopterin. L-Serine + 5,6,7,8-Tetrahydromethanopterin <=> 5,10-Methylenetetrahydromethanopterin + Glycine + H2O (R09099, EC 2.1.2.1). Catalysed by glycine hydroxymethyltransferase: FOB21_04210.
- 2-Phospho-D-glycerate <=> 3-Phospho-D-glycerate (R01518, EC 5.4.2.12). Catalysed by 2,3-bisphosphoglycerate-independent phosphoglycerate mutase: FOB21_08470.
- Pyruvate => Phosphoenolpyruvate. ATP + Pyruvate + H2O <=> AMP + Phosphoenolpyruvate + Orthophosphate (R00199, EC 2.7.9.2). Catalysed by pyruvate, water dikinase: ppsA (FOB21_02775).
- S-(Hydroxymethyl)glutathione => S-Formylglutathione. S-(Hydroxymethyl)glutathione + NAD+ <=> S-Formylglutathione + NADH + H+ (R06983, EC 1.1.1.284). Catalysed by S-(hydroxymethyl)glutathione dehydrogenase / alcohol dehydrogenase: FOB21_00780, FOB21_02100.
- S-Formylglutathione => Formate. S-Formylglutathione + H2O <=> Formate + Glutathione (R00527, EC 3.1.2.12). Catalysed by S-formylglutathione hydrolase: fghA (FOB21_12975), fghA (FOB21_00775).

Name of this pathway: Methane metabolism - Acinetobacter lwoffii
KEGG pathway alw00680
Class: Metabolism > Energy metabolism

## Modules complete in this genome
- Serine biosynthesis, glycerate-3P => serine (M00020)
